A KEGG organism pathway
Organism: Achromobacter veterisilvae (Prokaryotes > Bacteria > Betaproteobacteria > Achromobacter)
The steps and any description are KEGG's general ones. This genome's genes are matched to them by orthology.
Only part of this genome's gene assignments is listed here.

## Reactions
  L-Tyrosine <=> 3-(4-Hydroxyphenyl)pyruvate. L-Tyrosine + 2-Oxoglutarate <=> 3-(4-Hydroxyphenyl)pyruvate + L-Glutamate (R00734, EC 2.6.1.9). Catalysed by histidinol-phosphate aminotransferase: hisC (WHX56_05740), hisC (WHX56_12800), hisC (WHX56_15125).

Name of this pathway: Novobiocin biosynthesis - Achromobacter veterisilvae
KEGG pathway avh00401
Class: Metabolism > Biosynthesis of other secondary metabolites
